AGORA2 Lachnospiraceae nov ERR1022431: Thiamine metabolism
Organism: Lachnospiraceae nov ERR1022431
8 reactions and 13 genes.
Reactions are grouped by the subsystem they have in other AGORA2 strains.

- 5-amino-1-(5-phospho-D-ribosyl)imidazole + H2O → 4-Amino-5-hydroxymethyl-2-methylpyrimidine + glycolaldehyde + 0.5 O2 + phosphate in the cytoplasm. 4-amino-5-hydroxymethyl-2-methylpyrimidine synthetase, encoded by ERR1022431.contigs.RAST.CDS.1640. MetaNetX MNXR80464.
- 4-Amino-5-hydroxymethyl-2-methylpyrimidine + ATP → 4-Amino-2-methyl-5-phosphomethylpyrimidine + ADP + H+ in the cytoplasm. hydroxymethylpyrimidine kinase (ATP) (EC 2.7.1.49), encoded by ERR1022431.contigs.RAST.CDS.972. MetaNetX MNXR2985.
- 4-Amino-2-methyl-5-phosphomethylpyrimidine + ATP → 2-Methyl-4-amino-5-hydroxymethylpyrimidine diphosphate + ADP in the cytoplasm. phosphomethylpyrimidine kinase (EC 2.7.4.7), encoded by ERR1022431.contigs.RAST.CDS.972. MetaNetX MNXR69768.
- 2-Methyl-4-amino-5-hydroxymethylpyrimidine diphosphate + 4-Methyl-5-(2-phosphoethyl)-thiazole + H+ → Diphosphate + Thiamin monophosphate in the cytoplasm. thiamine-phosphate diphosphorylase (EC 2.5.1.3), encoded by ERR1022431.contigs.RAST.CDS.297. MetaNetX MNXR55960.
- 5-amino-1-(5-phospho-D-ribosyl)imidazole + H2O + NAD+ → 4-Amino-2-methyl-5-phosphomethylpyrimidine + 2 Formate + 3 H+ + NADH in the cytoplasm. 4-amino-2-methyl-5-phosphomethylpyrimidine synthetase, no gene assigned. MetaNetX MNXR68362.
- 4-Methyl-5-(2-hydroxyethyl)-thiazole + ATP → 4-Methyl-5-(2-phosphoethyl)-thiazole + ADP + H+ in the cytoplasm. hydroxyethylthiazole kinase (EC 2.7.1.50), encoded by ERR1022431.contigs.RAST.CDS.298. MetaNetX MNXR2946.
- ATP + L-cysteine + 1-deoxy-D-xylulose 5-phosphate + L-tyrosine → 4-Hydroxy-benzyl alcohol + 4-Methyl-5-(2-phosphoethyl)-thiazole + L-alanine + AMP + CO2 + H2O + H+ + Diphosphate in the cytoplasm. thiazole phosphate synthesis, encoded by unknown gene and ERR1022431.contigs.RAST.CDS.44 and (ERR1022431.contigs.RAST.CDS.3584 or ERR1022431.contigs.RAST.CDS.45) and (ERR1022431.contigs.RAST.CDS.46 or ERR1022431.contigs.RAST.CDS.3585) and unknown gene and (ERR1022431.contigs.RAST.CDS.1033 or ERR1022431.contigs.RAST.CDS.1633 or ERR1022431.contigs.RAST.CDS.2605). MetaNetX MNXR69971.
- ATP + Thiamin → AMP + H+ + Thiamine diphosphate in the cytoplasm. Thiamin Pyrophosphokinase (Ec 2.7.6.2), encoded by ERR1022431.contigs.RAST.CDS.1758. KEGG R00619; MetaNetX MNXR104886.

Genes: ERR1022431.contigs.RAST.CDS.1640, ERR1022431.contigs.RAST.CDS.298, ERR1022431.contigs.RAST.CDS.972, ERR1022431.contigs.RAST.CDS.44, ERR1022431.contigs.RAST.CDS.3584, ERR1022431.contigs.RAST.CDS.45, ERR1022431.contigs.RAST.CDS.46, ERR1022431.contigs.RAST.CDS.3585, ERR1022431.contigs.RAST.CDS.1033, ERR1022431.contigs.RAST.CDS.1633, ERR1022431.contigs.RAST.CDS.2605, ERR1022431.contigs.RAST.CDS.1758, ERR1022431.contigs.RAST.CDS.297